Starch and sucrose metabolism in Nitrosopumilus maritimus (strain SCM1)
Subsystem of Path2Models BMID000000141272, a genome-scale metabolic model of Nitrosopumilus maritimus (strain SCM1). It holds 4 reactions and 5 genes.
The model assigns no subsystems; reactions are grouped by the KEGG pathway of their KEGG reaction, so a group may be only a fragment of its pathway. Arrows are two-way because the pipeline did not curate directions.

reaction | equation | compartment | EC | gene rule | PMID
MNXR35757_i: alpha-D-Glucose 6-phosphate ketol-isomerase | beta-D-fructofuranose 6-phosphate(2-) <-> alpha-D-glucose 6-phosphate(2-) | intracellular | 5.3.1.9 | NMAR_RS00860 [Nmar_0167] | -
MNXR34277_i: alpha-D-Glucose 1-phosphate 1,6-phosphomutase | alpha-D-glucose 6-phosphate(2-) <-> alpha-D-glucose 1-phosphate(2-) | intracellular | 5.4.2.10, 5.4.2.2, 5.4.2.5, 5.4.2.6, 5.4.2.8 | glmM [Nmar_0224] or MetaCyc_GI3J_1484_MONOMER | -
MNXR35952_i: ATP:D-fructose 6-phosphotransferase | H(+) + ADP + beta-D-fructofuranose 6-phosphate(2-) <-> beta-D-fructofuranose + ATP | intracellular | 2.7.1.1, 2.7.1.4 | NMAR_RS08440 [Nmar_1576] | -
MNXR24865_i: UDP-glucose:NAD+ 6-oxidoreductase | H2O + UDP-D-glucose(2-) + 2 NAD(+) <-> 3 H(+) + 2 NADH(2-) + UDP-alpha-D-glucuronate(3-) | intracellular | 1.1.1.22 | MetaCyc_GI3J_93_MONOMER | -